L-proline biosynthesis in Corynebacterium silvaticum

Class: Amino-acid biosynthesis. Proteins placed by automatic annotation (unreviewed entries).

Sub-pathway: L-glutamate 5-semialdehyde from L-glutamate
Step 1 of 2: glutamate 5-kinase (EC 2.7.2.11). Genes: proB (CBE74_09050, A0A7Y4UPL0)
  L-glutamate + ATP = L-glutamyl 5-phosphate + ADP [RHEA:14877]
Step 2 of 2: glutamate-5-semialdehyde dehydrogenase (EC 1.2.1.41). Genes: proA (CBE74_09030, A0A7Y4PA37)
  L-glutamate 5-semialdehyde + phosphate + NADP(+) = L-glutamyl 5-phosphate + NADPH + H(+) [RHEA:19541]

Sub-pathway: L-proline from L-glutamate 5-semialdehyde
Step 1 of 1: pyrroline-5-carboxylate reductase (EC 1.5.1.2). Genes: proC (CBE74_01775, A0A7U5HKI9)
  L-proline + NADP(+) = (S)-1-pyrroline-5-carboxylate + NADPH + 2 H(+) [RHEA:14109]
  L-proline + NAD(+) = (S)-1-pyrroline-5-carboxylate + NADH + 2 H(+) [RHEA:14105]
